A KEGG organism pathway
Organism: Schleiferilactobacillus harbinensis (Prokaryotes > Bacteria > Bacilli > Schleiferilactobacillus)
Projected from a reference pathway through KEGG orthologs, so not all of it need apply to this organism.

[Reactions]
- 5-Amino-6-(5'-phospho-D-ribitylamino)uracil => 5-Amino-6-(1-D-ribitylamino)uracil. 5-Amino-6-(5'-phospho-D-ribitylamino)uracil + H2O <=> 5-Amino-6-(1-D-ribitylamino)uracil + Orthophosphate (R07280, EC 3.1.3.104). Catalysed by FMN hydrolase / 5-amino-6-(5-phospho-D-ribitylamino)uracil phosphatase: D1010_02320; 5-amino-6-(5-phospho-D-ribitylamino)uracil phosphatase: D1010_09130.
- Riboflavin => FMN. ATP + Riboflavin <=> ADP + FMN (R00549, EC 2.7.1.26). Catalysed by riboflavin kinase / FMN adenylyltransferase: ribF (D1010_10230).
- FMN => FAD. ATP + FMN <=> Diphosphate + FAD (R00161, EC 2.7.7.2). Catalysed by riboflavin kinase / FMN adenylyltransferase: ribF.
- FMN => Riboflavin. FMN + H2O <=> Riboflavin + Orthophosphate (R00548, EC 3.1.3.102). Catalysed by FMN hydrolase / 5-amino-6-(5-phospho-D-ribitylamino)uracil phosphatase: D1010_02320.
- FMN => Reduced FMN. Reduced FMN + NADP+ <=> FMN + NADPH + H+ (R05706, EC 1.5.1.38). Catalysed by FMN reductase (NADPH): D1010_02040, D1010_10535.
- Dimethylallyl diphosphate => Dimethylallyl phosphate. Dimethylallyl diphosphate + H2O <=> Dimethylallyl phosphate + Orthophosphate (R12896, EC 3.6.1.-). Catalysed by ADP-ribose diphosphatase: D1010_08020, D1010_08650.

Name of this pathway: Riboflavin metabolism - Schleiferilactobacillus harbinensis
KEGG pathway lhb00740
Class: Metabolism > Metabolism of cofactors and vitamins
